Limonene and pinene degradation in Ihubacter massiliensis
Subsystem of 1852367.3 (emmamglass/ProbioticsAndWomensHealth), a genome-scale metabolic model of Ihubacter massiliensis. It holds 5 reactions and 7 genes.
The model file names no subsystems; reactions are grouped by the subsystem or pathway that their identifiers have in BiGG, VMH, KEGG or MetaCyc, so a group may be only a fragment of its pathway.
Gene identifiers with a prefix, such as lmoi:VV02_16325, appear to be sequence matches in KEGG and can belong to other species.

reaction | equation | compartment | EC | gene rule | PMID
rxn14136_c: 4-isopropenyl-7-methyloxepan-2-one lactonohydrolase | (4S,7R)-4-Isopropenyl-7-methyl-2-oxo-oxepanone + H2O → (3S)-6-Hydroxy-3-isopropenyl-heptanoate + H+ | cytosol | 3.1.1.83 | lmoi:VV02_16325 or lmoi:VV02_08280 or kphy:AOZ06_24390 | -
rxn04274_c: cis-2-Methyl-5-isopropylhexa-2,5-dienoyl-CoA hydro-lyase | cis-2-Methyl-5-isopropylhexa-2,5-dienoyl-CoA + H2O ⇌ 3-Hydroxy-2,6-dimethyl-5-methylene-heptanoyl-CoA | cytosol | 4.2.1.17 | gmc:GY4MC1_1489 | -
rxn04275_c: trans-2-Methyl-5-isopropylhexa-2,5-dienoyl-CoA hydro-lyase | trans-2-Methyl-5-isopropylhexa-2,5-dienoyl-CoA + H2O ⇌ 3-Hydroxy-2,6-dimethyl-5-methylene-heptanoyl-CoA | cytosol | 4.2.1.17 | gmc:GY4MC1_1489 | -
rxn02772_c: Perillyl-alcohol:NAD+ oxidoreductase | Perillyl alcohol + NAD ⇌ Perillaldehyde + NADH + H+ | cytosol | 1.1.1.144 | ag:AAC25032 | -
rxn04234_c: Aldehyde:NAD+ oxidoreductase | Perillaldehyde + H2O + NAD ⇌ Perillic acid + NADH + 2 H+ | cytosol | 1.2.1.3 | psub:Pelsub_P2606 or dov:DSCO28_43750 | -